Organism: Panicum hallii
Source: MapMan bin assignment (PLAZA 5.0)

Component (1):
Pahal.2G330600

Component (1):
Pahal.5G213500

MapMan bin: Chromatin organisation > DNA methylation > RNA-independent DNA methylation > BRAT1-BRP1 anti-silencing regulator complex
Identifier: 12.5.2.6
Parent bin: Chromatin organisation > DNA methylation > RNA-independent DNA methylation
Child terms with annotated genes: Chromatin organisation > DNA methylation > RNA-independent DNA methylation > BRAT1-BRP1 anti-silencing regulator complex > component BRAT1 (1); Chromatin organisation > DNA methylation > RNA-independent DNA methylation > BRAT1-BRP1 anti-silencing regulator complex > component BRP1 (1)
